A KEGG organism pathway
Organism: Phaeobacter inhibens DSM 17395 (Prokaryotes > Bacteria > Alphaproteobacteria > Phaeobacter)
Projected from a reference pathway through KEGG orthologs, so not all of it need apply to this organism.

Reaction sequence 1:
(1) Propanoyl-CoA => (S)-Methylmalonyl-CoA. ATP + Propanoyl-CoA + HCO3- <=> ADP + Orthophosphate + (S)-Methylmalonyl-CoA (R01859, EC 6.4.1.3). Catalysed by propionyl-CoA carboxylase alpha subunit: pccA (PGA1_c21540); propionyl-CoA carboxylase beta subunit: pccB (PGA1_c21600).
(2) (S)-Methylmalonyl-CoA <=> (R)-Methylmalonyl-CoA. (R)-Methylmalonyl-CoA <=> (S)-Methylmalonyl-CoA (R02765, EC 5.1.99.1). Catalysed by methylmalonyl-CoA/ethylmalonyl-CoA epimerase: PGA1_c24490.
(3) (R)-Methylmalonyl-CoA <=> Succinyl-CoA (R00833, EC 5.4.99.2). Catalysed by methylmalonyl-CoA mutase: bhbA (PGA1_c21510).

Reaction sequence 2 (genes listed for only part of it):
(1) L-Leucine <=> 4-Methyl-2-oxopentanoate. L-Leucine + 2-Oxoglutarate <=> 4-Methyl-2-oxopentanoate + L-Glutamate (R01090, EC 2.6.1.42). Catalysed by branched-chain amino acid aminotransferase: PGA1_c04020, ilvE (PGA1_c34110), PGA1_c34960.
(2) 4-Methyl-2-oxopentanoate + Enzyme N6-(lipoyl)lysine => [Dihydrolipoyllysine-residue (2-methylpropanoyl)transferase] S-(3-methylbutanoyl)dihydrolipoyllysine. 4-Methyl-2-oxopentanoate + Thiamin diphosphate <=> 3-Methyl-1-hydroxybutyl-ThPP + CO2 (R07601, EC 1.2.4.4). Catalysed by 2-oxoisovalerate dehydrogenase E1 component: PGA1_c33640. Then: 3-Methyl-1-hydroxybutyl-ThPP + Enzyme N6-(lipoyl)lysine <=> [Dihydrolipoyllysine-residue (2-methylpropanoyl)transferase] S-(3-methylbutanoyl)dihydrolipoyllysine + Thiamin diphosphate (R07602, EC 1.2.4.4). Catalysed by 2-oxoisovalerate dehydrogenase E1 component: PGA1_c33640.
(3) [Dihydrolipoyllysine-residue (2-methylpropanoyl)transferase] S-(3-methylbutanoyl)dihydrolipoyllysine => 3-Methylbutanoyl-CoA + Enzyme N6-(dihydrolipoyl)lysine. Reaction R04097. No gene is listed for this step.
(4) Enzyme N6-(dihydrolipoyl)lysine => Enzyme N6-(lipoyl)lysine. Enzyme N6-(dihydrolipoyl)lysine + NAD+ <=> Enzyme N6-(lipoyl)lysine + NADH + H+ (R07618, EC 1.8.1.4). Catalysed by dihydrolipoyl dehydrogenase: lpdA (PGA1_78p00260), lpd2 (PGA1_c03550), lpdA2 (PGA1_c17390), lpdA3 (PGA1_c23190).
(5) From the product of step 3: 3-Methylbutanoyl-CoA => 3-Methylcrotonyl-CoA. 3-Methylbutanoyl-CoA + FAD <=> 3-Methylcrotonyl-CoA + FADH2 (R04095, EC 1.3.8.4, 1.3.8.7). Catalysed by acyl-CoA dehydrogenase: PGA1_c05590, PGA1_c12060, PGA1_c13810, acdA3 (PGA1_c34220); isovaleryl-CoA dehydrogenase: PGA1_c10280.
(6) 3-Methylcrotonyl-CoA => 3-Methylglutaconyl-CoA. ATP + 3-Methylcrotonyl-CoA + HCO3- <=> ADP + Orthophosphate + 3-Methylglutaconyl-CoA (R04138, EC 6.4.1.4). Catalysed by 3-methylcrotonyl-CoA carboxylase alpha subunit: PGA1_c10330; 3-methylcrotonyl-CoA carboxylase beta subunit: PGA1_c10320.
(7) 3-Methylglutaconyl-CoA <=> (S)-3-Hydroxy-3-methylglutaryl-CoA. (S)-3-Hydroxy-3-methylglutaryl-CoA <=> 3-Methylglutaconyl-CoA + H2O (R02085, EC 4.2.1.18). Catalysed by methylglutaconyl-CoA hydratase: PGA1_c10360.
(8) (S)-3-Hydroxy-3-methylglutaryl-CoA => Acetoacetate. (S)-3-Hydroxy-3-methylglutaryl-CoA <=> Acetyl-CoA + Acetoacetate (R01360, EC 4.1.3.4). Catalysed by hydroxymethylglutaryl-CoA lyase: mvaB (PGA1_c10340).

Further reactions:
- L-Leucine <=> 4-Methyl-2-oxopentanoate. L-Leucine + H2O + NAD+ <=> 4-Methyl-2-oxopentanoate + Ammonia + NADH + H+ (R01088, EC 1.4.1.9). Catalysed by leucine dehydrogenase: ldh (PGA1_c20500).
- 3-Methyl-2-oxobutanoic acid + Thiamin diphosphate => 2-Methyl-1-hydroxypropyl-ThPP. 3-Methyl-2-oxobutanoic acid + Thiamin diphosphate <=> 2-Methyl-1-hydroxypropyl-ThPP + CO2 (R07599, EC 1.2.4.4). Catalysed by 2-oxoisovalerate dehydrogenase E1 component: PGA1_c33640.
- 2-Methyl-1-hydroxypropyl-ThPP + Enzyme N6-(lipoyl)lysine <=> [Dihydrolipoyllysine-residue (2-methylpropanoyl)transferase] S-(2-methylpropanoyl)dihydrolipoyllysine + Thiamin diphosphate (R07600, EC 1.2.4.4). Catalysed by 2-oxoisovalerate dehydrogenase E1 component: PGA1_c33640.
- (S)-3-Methyl-2-oxopentanoic acid + Thiamin diphosphate => 2-Methyl-1-hydroxybutyl-ThPP. (S)-3-Methyl-2-oxopentanoic acid + Thiamin diphosphate <=> 2-Methyl-1-hydroxybutyl-ThPP + CO2 (R07603, EC 1.2.4.4). Catalysed by 2-oxoisovalerate dehydrogenase E1 component: PGA1_c33640.
- Enzyme N6-(lipoyl)lysine + 2-Methyl-1-hydroxybutyl-ThPP => [Dihydrolipoyllysine-residue (2-methylpropanoyl)transferase] S-(2-methylbutanoyl)dihydrolipoyllysine + Thiamin diphosphate. 2-Methyl-1-hydroxybutyl-ThPP + Enzyme N6-(lipoyl)lysine <=> [Dihydrolipoyllysine-residue (2-methylpropanoyl)transferase] S-(2-methylbutanoyl)dihydrolipoyllysine + Thiamin diphosphate (R07604, EC 1.2.4.4). Catalysed by 2-oxoisovalerate dehydrogenase E1 component: PGA1_c33640.
- (S)-2-Methylbutanoyl-CoA => 2-Methylbut-2-enoyl-CoA. (S)-2-Methylbutanoyl-CoA + Acceptor <=> 2-Methylbut-2-enoyl-CoA + Reduced acceptor (R03172, EC 1.3.8.7). Catalysed by acyl-CoA dehydrogenase: PGA1_c05590, PGA1_c12060, PGA1_c13810, acdA3.
- 2-Methylbut-2-enoyl-CoA => (2S,3S)-3-Hydroxy-2-methylbutanoyl-CoA. (2S,3S)-3-Hydroxy-2-methylbutanoyl-CoA <=> 2-Methylbut-2-enoyl-CoA + H2O (R04204, EC 4.2.1.17). Catalysed by 3-hydroxyacyl-CoA dehydrogenase / enoyl-CoA hydratase / 3-hydroxybutyryl-CoA epimerase: fadJ (PGA1_c12020).
- (2S,3S)-3-Hydroxy-2-methylbutanoyl-CoA <=> 2-Methylacetoacetyl-CoA. (2S,3S)-3-Hydroxy-2-methylbutanoyl-CoA + NAD+ <=> 2-Methylacetoacetyl-CoA + NADH + H+ (R04203, EC 1.1.1.35). Catalysed by 3-hydroxyacyl-CoA dehydrogenase / enoyl-CoA hydratase / 3-hydroxybutyryl-CoA epimerase: fadJ.
- 2-Methylacetoacetyl-CoA => Propanoyl-CoA + Acetyl-CoA. Propanoyl-CoA + Acetyl-CoA <=> CoA + 2-Methylacetoacetyl-CoA (R00927, EC 2.3.1.16). Catalysed by acetyl-CoA acyltransferase: fadA1 (PGA1_c04120), fadA3 (PGA1_c22730).
- Acetyl-CoA <=> Acetoacetyl-CoA. 2 Acetyl-CoA <=> CoA + Acetoacetyl-CoA (R00238, EC 2.3.1.16, 2.3.1.9). Catalysed by acetyl-CoA C-acetyltransferase: fadA1, fadA3, phaA (PGA1_c03400), fadA2 (PGA1_c12030), PGA1_c33180, phbA (PGA1_c34350).
- 2-Methylpropanoyl-CoA => 2-Methylprop-2-enoyl-CoA. 2-Methylpropanoyl-CoA + Acceptor <=> 2-Methylprop-2-enoyl-CoA + Reduced acceptor (R02661, EC 1.3.8.7). Catalysed by acyl-CoA dehydrogenase: PGA1_c05590, PGA1_c12060, PGA1_c13810, acdA3.
- 2-Methylprop-2-enoyl-CoA => (S)-3-Hydroxyisobutyryl-CoA. 2-Methylprop-2-enoyl-CoA + H2O <=> (S)-3-Hydroxyisobutyryl-CoA (R04224, EC 4.2.1.17). Catalysed by 3-hydroxyacyl-CoA dehydrogenase / enoyl-CoA hydratase / 3-hydroxybutyryl-CoA epimerase: fadJ.
- (S)-3-Hydroxyisobutyrate <=> (S)-Methylmalonate semialdehyde. (S)-3-Hydroxyisobutyrate + NAD+ <=> (S)-Methylmalonate semialdehyde + NADH + H+ (R05066, EC 1.1.1.31). Catalysed by 3-hydroxyisobutyrate dehydrogenase: PGA1_c07180, mmsB (PGA1_c17360).
- (S)-Methylmalonate semialdehyde => Methylmalonate. (S)-Methylmalonate semialdehyde + NAD+ + H2O <=> Methylmalonate + NADH + H+ (R03869, EC 1.2.1.3). Catalysed by aldehyde dehydrogenase (NAD+): betB (PGA1_262p00230), PGA1_262p01380, PGA1_78p00120, PGA1_c32120, PGA1_c32800, PGA1_c33040.
- Methylmalonate => (R)-Methylmalonyl-CoA. Methylmalonate + CoA + ATP <=> (R)-Methylmalonyl-CoA + AMP + Diphosphate (R03383, EC 6.2.1.-). Catalysed by malonyl-CoA/methylmalonyl-CoA synthetase: lcfB2 (PGA1_c34070).
- 3-Methylcrotonyl-CoA <=> 3-Hydroxyisovaleryl-CoA. 3-Hydroxyisovaleryl-CoA <=> 3-Methylcrotonyl-CoA + H2O (R04137, EC 4.2.1.17). Catalysed by 3-hydroxyacyl-CoA dehydrogenase / enoyl-CoA hydratase / 3-hydroxybutyryl-CoA epimerase: fadJ.
- Acetoacetate <=> Acetoacetyl-CoA. Succinyl-CoA + Acetoacetate <=> Succinate + Acetoacetyl-CoA (R00410, EC 2.8.3.5). Catalysed by 3-oxoacid CoA-transferase subunit A: scoA (PGA1_c06210); 3-oxoacid CoA-transferase subunit B: scoB (PGA1_c06200).
- L-Valine <=> 3-Methyl-2-oxobutanoic acid. L-Valine + 2-Oxoglutarate <=> 3-Methyl-2-oxobutanoic acid + L-Glutamate (R01214, EC 2.6.1.42). Catalysed by branched-chain amino acid aminotransferase: PGA1_c04020, ilvE, PGA1_c34960.
- L-Valine <=> 3-Methyl-2-oxobutanoic acid. L-Valine + H2O + NAD+ <=> 3-Methyl-2-oxobutanoic acid + Ammonia + NADH + H+ (R01434, EC 1.4.1.9). Catalysed by leucine dehydrogenase: ldh.
- 2-Methyl-3-oxopropanoate => Propanoyl-CoA. 2-Methyl-3-oxopropanoate + CoA + NAD+ <=> Propanoyl-CoA + CO2 + NADH + H+ (R00922, EC 1.2.1.27). Catalysed by malonate-semialdehyde dehydrogenase (acetylating) / methylmalonate-semialdehyde dehydrogenase: mmsA (PGA1_c17300).
- L-Isoleucine <=> (S)-3-Methyl-2-oxopentanoic acid. L-Isoleucine + 2-Oxoglutarate <=> (S)-3-Methyl-2-oxopentanoic acid + L-Glutamate (R02199, EC 2.6.1.42). Catalysed by branched-chain amino acid aminotransferase: PGA1_c04020, ilvE, PGA1_c34960.

The pathway described above: Valine, leucine and isoleucine degradation - Phaeobacter inhibens DSM 17395
KEGG pathway pga00280
Class: Metabolism > Amino acid metabolism

Modules complete in this genome:
- Propanoyl-CoA metabolism, propanoyl-CoA => succinyl-CoA (M00741)
